(R)-pantothenate biosynthesis in Rhodoplanes elegans

Class: Cofactor biosynthesis. Proteins placed by automatic annotation (unreviewed entries).

Sub-pathway: (R)-pantoate from 3-methyl-2-oxobutanoate
Step 1 of 2: 3-methyl-2-oxobutanoate hydroxymethyltransferase (EC 2.1.2.11). Genes: panB (CH338_21395, A0A327K646)
  (6R)-5,10-methylene-5,6,7,8-tetrahydrofolate + 3-methyl-2-oxobutanoate + H2O = 2-dehydropantoate + (6S)-5,6,7,8-tetrahydrofolate [RHEA:11824]
Step 2 of 2: 2-dehydropantoate 2-reductase (EC 1.1.1.169). Genes: CH338_30325 (A0A327JL97), CH338_16815 (A0A327KE11), CH338_13705 (A0A327KHH1)
  (R)-pantoate + NADP(+) = 2-dehydropantoate + NADPH + H(+) [RHEA:16233]

Sub-pathway: beta-alanine from L-aspartate
Step 1 of 1: aspartate 1-decarboxylase (EC 4.1.1.11). Genes: panD (CH338_21860, A0A327K5A8)
  L-aspartate + H(+) = beta-alanine + CO2 [RHEA:19497]

Sub-pathway: (R)-pantothenate from (R)-pantoate and beta-alanine
Step 1 of 1: pantoate--beta-alanine ligase (AMP-forming) (EC 6.3.2.1). Genes: panC (CH338_28450, A0A327JVN6)
  (R)-pantoate + beta-alanine + ATP = (R)-pantothenate + AMP + diphosphate + H(+) [RHEA:10912]
